Pathway: One carbon pool by folate - Candidatus Nitrosopumilus koreensis
KEGG pathway nkr00670
Organism: Candidatus Nitrosopumilus koreensis (Prokaryotes > Archaea > Nitrososphaerota > Nitrosopumilus)
The steps and any description are KEGG's general ones. This genome's genes are matched to them by orthology.
Class: Metabolism > Metabolism of cofactors and vitamins

C1-unit interconversion, prokaryotes (module M00140, partly present):
Step 1: Tetrahydrofolate <=> 5,10-Methylenetetrahydrofolate. 5,10-Methylenetetrahydrofolate + Glycine + H2O <=> Tetrahydrofolate + L-Serine (R00945, EC 2.1.2.1). Catalysed by glycine hydroxymethyltransferase: glyA (NKOR_09535).
Step 2: 5,10-Methylenetetrahydrofolate <=> 5,10-Methenyltetrahydrofolate. 5,10-Methylenetetrahydrofolate + NADP+ <=> 5,10-Methenyltetrahydrofolate + NADPH (R01220, EC 1.5.1.5). Catalysed by methylenetetrahydrofolate dehydrogenase (NADP+) / methenyltetrahydrofolate cyclohydrolase: NKOR_06650.
Step 3: 5,10-Methenyltetrahydrofolate <=> 10-Formyltetrahydrofolate. 5,10-Methenyltetrahydrofolate + H2O <=> 10-Formyltetrahydrofolate + H+ (R01655, EC 3.5.4.9). Catalysed by methylenetetrahydrofolate dehydrogenase (NADP+) / methenyltetrahydrofolate cyclohydrolase: NKOR_06650.
Step 4: 10-Formyltetrahydrofolate <=> Tetrahydrofolate. Reaction R00943. No gene is listed for this step.

Methionine degradation (module M00035, partly present):
Step 1: L-Methionine => S-Adenosyl-L-methionine. Orthophosphate + Diphosphate + S-Adenosyl-L-methionine <=> ATP + L-Methionine + H2O (R00177, EC 2.5.1.6). Catalysed by S-adenosylmethionine synthetase: NKOR_00170.
Step 2: S-Adenosyl-L-methionine => S-Adenosyl-L-homocysteine. Reaction R04858. No gene is listed for this step.
Step 3: S-Adenosyl-L-homocysteine => L-Homocysteine. S-Adenosyl-L-homocysteine + H2O <=> Adenosine + L-Homocysteine (R00192, EC 3.13.2.1). Catalysed by adenosylhomocysteinase: NKOR_05460.
Step 4: L-Serine + L-Homocysteine => L-Cystathionine. Reaction R01290. No gene is listed for this step.

Further reactions:
- 5-Methyltetrahydrofolate <=> Tetrahydrofolate. 5-Methyltetrahydrofolate + L-Homocysteine <=> Tetrahydrofolate + L-Methionine (R00946, EC 2.1.1.13). Catalysed by 5-methyltetrahydrofolate--homocysteine methyltransferase: NKOR_07230, NKOR_07235.
- Folinic acid => 5,10-Methenyltetrahydrofolate. ATP + Folinic acid + H+ <=> ADP + Orthophosphate + 5,10-Methenyltetrahydrofolate (R02301, EC 6.3.3.2). Catalysed by 5-formyltetrahydrofolate cyclo-ligase: NKOR_06655.
- 5,10-Methenyltetrahydrofolate => Tetrahydrofolate. 5'-Phosphoribosylglycinamide + 5,10-Methenyltetrahydrofolate + H2O <=> 5'-Phosphoribosyl-N-formylglycinamide + Tetrahydrofolate (R04326, EC 2.1.2.2). Catalysed by phosphoribosylglycinamide formyltransferase 1: NKOR_06635.
- 10-Formyltetrahydrofolate => Tetrahydrofolate. 10-Formyltetrahydrofolate + H2O <=> Formate + Tetrahydrofolate (R00944, EC 3.5.1.10). Catalysed by formyltetrahydrofolate deformylase: NKOR_00955.
- 10-Formyltetrahydrofolate <=> Tetrahydrofolate. 10-Formyltetrahydrofolate + 5'-Phosphoribosylglycinamide <=> Tetrahydrofolate + 5'-Phosphoribosyl-N-formylglycinamide (R04325, EC 2.1.2.2). Catalysed by phosphoribosylglycinamide formyltransferase 1: NKOR_06635.
